Fructose and mannose metabolism in Bacteroides clarus ERR2230074
Subsystem of AGORA2 Bacteroides clarus ERR2230074, a genome-scale metabolic model of Bacteroides clarus ERR2230074, version 2.01. It holds 13 reactions and 18 genes.

1. D-Fructose 1-Phosphate D-Glyceraldehyde-3-Phosphate-Lyase, EC 4.1.2.13
   D-Fructose 1-phosphate <-> Dihydroxyacetone phosphate + D-Glyceraldehyde  (cytosol)
   Genes: ERR2230074.contigs.RAST.CDS.2373

2. Rhamnulose-1-phosphate aldolase, EC 4.1.2.19
   L-Rhamnulose 1-phosphate <-> Dihydroxyacetone phosphate + (S)-lactaldehyde  (cytosol)
   Genes: ERR2230074.contigs.RAST.CDS.151

3. Hexokinase (D-Mannose:ATP), EC 2.7.1.1, 2.7.1.7
   ATP + D-Mannose -> ADP + H+ + D-Mannose 6-phosphate  (cytosol)

4. Mannose-6-Phosphate Isomerase, EC 5.3.1.8
   D-Mannose 6-phosphate <-> D-Fructose 6-phosphate  (cytosol)
   Genes: ERR2230074.contigs.RAST.CDS.2047 or ERR2230074.contigs.RAST.CDS.483

5. Phosphomannomutase, EC 5.4.2.8
   D-Mannose 1-phosphate <-> D-Mannose 6-phosphate  (cytosol)
   Genes: ERR2230074.contigs.RAST.CDS.3099

6. Mannose-1-Phosphate Guanylyltransferase (GDP), EC 2.7.7.22
   GDP + H+ + D-Mannose 1-phosphate -> GDP-alpha-D-mannose(2-) + phosphate  (cytosol)
   Genes: ERR2230074.contigs.RAST.CDS.1799

7. GDP-D-Mannose Dehydratase, EC 4.2.1.47
   GDP-alpha-D-mannose(2-) -> GDP-4-dehydro-6-deoxy-alpha-D-mannose(2-) + H2O  (cytosol)
   Genes: ERR2230074.contigs.RAST.CDS.1912 or ERR2230074.contigs.RAST.CDS.1960 or ERR2230074.contigs.RAST.CDS.2196

8. GDP-L-Fucose Synthase, EC 1.1.1.271
   GDP-4-dehydro-6-deoxy-alpha-D-mannose(2-) + H+ + NADPH -> GDP-L-fucose(2-) + NADP+  (cytosol)
   Genes: ERR2230074.contigs.RAST.CDS.1958 or ERR2230074.contigs.RAST.CDS.1913

9. Alpha-galactosidase (EC 3.2.1.22)
   H2O + mannotriose (beta-1,4) <-> D-Galactose + Melibiose  (cytosol)
   Genes: ERR2230074.contigs.RAST.CDS.2962 or ERR2230074.contigs.RAST.CDS.295

10. L-rhamnose isomerase, EC 5.3.1.14
   L-Rhamnose <-> L-Rhamnulose  (cytosol)
   Genes: ERR2230074.contigs.RAST.CDS.153

11. rhamnulokinase, EC 2.7.1.5
   ATP + L-Rhamnulose -> ADP + H+ + L-Rhamnulose 1-phosphate  (cytosol)
   Genes: ERR2230074.contigs.RAST.CDS.154

12. xylose isomerase, EC 5.3.1.5
   D-glucose <-> D-Fructose  (cytosol)
   Genes: ERR2230074.contigs.RAST.CDS.2543

13. Hexokinase (D-Fructose:ATP), EC 2.7.1.1, 2.7.1.4
   ATP + D-Fructose -> ADP + D-Fructose 6-phosphate + H+  (cytosol)
   Genes: ERR2230074.contigs.RAST.CDS.92 or ERR2230074.contigs.RAST.CDS.2865